Pathway: Steroid degradation - Staphylococcus roterodami
KEGG pathway srot00984
Organism: Staphylococcus roterodami (Prokaryotes > Bacteria > Bacilli > Staphylococcus)
Derived from the reference map by orthology, which does not show that the pathway is active here.
Class: Metabolism > Xenobiotics biodegradation and metabolism

[Reactions]
3-[(3aS,4S,5R,7aS)-5-Hydroxy-7a-methyl-1-oxooctahydro-1H-inden-4-yl]-3-oxopropanoyl-CoA => Acetyl-CoA + (3aS,4S,5R,7aS)-5-Hydroxy-7a-methyl-1-oxooctahydro-1H-indene-4-carboxyl-CoA. 3-[(3aS,4S,5R,7aS)-5-Hydroxy-7a-methyl-1-oxooctahydro-1H-inden-4-yl]-3-oxopropanoyl-CoA + CoA <=> (3aS,4S,5R,7aS)-5-Hydroxy-7a-methyl-1-oxooctahydro-1H-indene-4-carboxyl-CoA + Acetyl-CoA (R13479, EC 2.3.1.16). Catalysed by acetyl-CoA acyltransferase: ML435_00965.
9-Carboxy-6-methyl-3,7-dioxononanoyl-CoA => Acetyl-CoA + 7-Carboxy-4-methyl-5-oxoheptanoyl-CoA. 9-Carboxy-6-methyl-3,7-dioxononanoyl-CoA + CoA <=> 7-Carboxy-4-methyl-5-oxoheptanoyl-CoA + Acetyl-CoA (R13483, EC 2.3.1.16). Catalysed by acetyl-CoA acyltransferase: ML435_00965.
3,24-Dioxocholest-4-en-26-oyl-CoA => Propanoyl-CoA + 3-Oxochol-4-en-24-oyl-CoA. 3,24-Dioxocholest-4-en-26-oyl-CoA + CoA <=> 3-Oxochol-4-en-24-oyl-CoA + Propanoyl-CoA (R13467, EC 2.3.1.16). Catalysed by acetyl-CoA acyltransferase: ML435_00965.
3,22-Dioxochol-4-en-24-oyl-CoA => Acetyl-CoA + 3-Oxopregnene-20-carboxyl-CoA. 3,22-Dioxochol-4-en-24-oyl-CoA + CoA <=> 3-Oxopregnene-20-carboxyl-CoA + Acetyl-CoA (R13471, EC 2.3.1.16). Catalysed by acetyl-CoA acyltransferase: ML435_00965.
